L-histidine degradation into L-glutamate in Leucobacter viscericola

Class: Amino-acid degradation. Proteins placed by automatic annotation (unreviewed entries).

Sub-pathway: N-formimidoyl-L-glutamate from L-histidine
Step 1 of 3: histidine ammonia-lyase (EC 4.3.1.3). Genes: hutH (G7068_05010, A0A6G7XE49)
  L-histidine = trans-urocanate + NH4(+) [RHEA:21232]
Step 2 of 3: urocanate hydratase (EC 4.2.1.49). Genes: hutU (G7068_04970, A0A6G7XDK9)
  4-imidazolone-5-propanoate = trans-urocanate + H2O [RHEA:13101]
Step 3 of 3: imidazolonepropionase (EC 3.5.2.7). Genes: hutI (G7068_04975, A0A6G7XDG2)
  4-imidazolone-5-propanoate + H2O = N-formimidoyl-L-glutamate [RHEA:23660]
